Ubiquinone biosynthesis in Bathymodiolus thermophilus thioautotrophic gill symbiont EPR9N

Genome GCF_003711265.1 (Gammaproteobacteria); 5 of 9 orthologous groups present.

- UbiC, Chorismate lyase (COG3161; EC 4.1.3.40): MS2017_RS01500 (WP_071563505.1, 155 aa)
  chorismate = 4-hydroxybenzoate + pyruvate
- UbiA, 4-hydroxybenzoate polyprenyltransferase (COG0382; EC 2.5.1.39): MS2017_RS10330 (WP_122952130.1, 280 aa)
  an all-trans-polyprenyl diphosphate + 4-hydroxybenzoate = a 4-hydroxy-3-(all-trans-polyprenyl)benzoate + diphosphate
- UbiH, 2-polyprenyl-6-methoxyphenol hydroxylase (COG0654; EC 1.14.13.240): MS2017_RS01115 (WP_122950983.1, 383 aa), MS2017_RS06260 (WP_122952232.1, 405 aa)
  a 2-(all-trans-polyprenyl)phenol + NADPH + O2 + H(+) = a 3-(all-trans-polyprenyl)benzene-1,2-diol + NADP(+) + H2O
- AarF, Probable protein kinase of UbiI (COG0661): MS2017_RS00655 (WP_071564559.1, 534 aa)
- UbiG, 2-polyprenyl-6-hydroxyphenol methylase (COG2227; EC 2.1.1.222): MS2017_RS02370 (WP_071565036.1, 252 aa), MS2017_RS02425 (WP_164707579.1, 282 aa), MS2017_RS04020 (WP_122951333.1, 187 aa), MS2017_RS04765 (WP_122951436.1, 232 aa)
  a 3-(all-trans-polyprenyl)benzene-1,2-diol + S-adenosyl-L-methionine = a 2-methoxy-6-(all-trans-polyprenyl)phenol + S-adenosyl-L-homocysteine + H(+)
Not found in this genome: UbiD (COG0043), UbiX (COG0163), COQ7 (COG2941), COQ4 (COG5031)
